Cell wall organisation > hemicellulose > xyloglucan > modification and degradation > xyloglucan O-acetyltransferase (AXY4)
Daucus carota, MapMan bin assignment (PLAZA 5.0)

Identifier: 21.2.1.2.2
Parent bin: Cell wall organisation > hemicellulose > xyloglucan > modification and degradation

Genes assigned to this bin (1):
- DCAR_024531
